AMP biosynthesis via salvage pathway in Fannyhessea vaginae DSM 15829

Class: Purine metabolism. Proteins placed by automatic annotation (unreviewed entries).

Sub-pathway: AMP from ADP
Step 1 of 1: adenylate kinase (EC 2.7.4.3). Genes: adk (HMPREF0091_10276, F1T3N5)
  AMP + ATP = 2 ADP [RHEA:12973]

Sub-pathway: AMP from adenine
Step 1 of 1: adenine phosphoribosyltransferase (EC 2.4.2.7). Genes: apt (HMPREF0091_10740, F1T527)
  AMP + diphosphate = 5-phospho-alpha-D-ribose 1-diphosphate + adenine [RHEA:16609]
